One subsystem of Path2Models BMID000000141973, a genome-scale metabolic model of Rickettsia parkeri (strain Portsmouth): 10 reactions and 8 genes.
The model assigns no subsystems; reactions are grouped by the KEGG pathway of their KEGG reaction, so a group may be only a fragment of its pathway. Arrows are two-way because the pipeline did not curate directions.

reaction | equation | compartment | EC | gene rule | PMID
CDP-diacylglycerol:L-serine 3-phosphatidyltransferase | H(+) + CMP + 3-sn-phosphatidyl-L-serine <=> a CDP-diacylglycerol + L-serine | intracellular | 2.7.8.8 | MC1_01830 | -
CTP:phosphatidate cytidyltransferase | H(+) + diphosphate(3-) + a CDP-diacylglycerol <=> H(+) + a 1,2-diacylglycerol-3-phosphate + CTP(3-) | intracellular | 2.7.7.41 | MC1_03335 | -
acyl-CoA:1-acyl-sn-glycerol-3-phosphate 2-O-acyltransferase | a 1,2-diacylglycerol-3-phosphate + CoA <=> 1-acyl-sn-glycerol 3-phosphate + acyl-CoA | intracellular | 2.3.1.51 | MC1_04265 | -
CDP-diacylglycerol:sn-glycerol-3-phosphate 3-phosphatidyltransferase | H(+) + CMP + 3-(3-sn-phosphatidyl)-sn-glycerol 1-phosphate <=> a CDP-diacylglycerol + sn-glycerol 3-phosphate(2-) | intracellular | 2.7.8.5 | MC1_00460 | -
sn-Glycerol-3-phosphate:NAD+ 2-oxidoreductase | H(+) + NADH(2-) + glycerone phosphate <=> sn-glycerol 3-phosphate(2-) + NAD(+) | intracellular | 1.1.1.261, 1.1.1.8, 1.1.1.94 | MC1_03465 | -
sn-Glycerol-3-phosphate:NADP+ 2-oxidoreductase | H(+) + NADPH + glycerone phosphate <=> NADP(+) + sn-glycerol 3-phosphate(2-) | intracellular | 1.1.1.261, 1.1.1.94 | MC1_03465 | -
Phosphatidylglycerophosphate phosphohydrolase | H2O + 3-(3-sn-phosphatidyl)-sn-glycerol 1-phosphate <=> sn-glycerol 3-phosphate(2-) + phosphate | intracellular | 3.1.3.27 | MC1_06455 | -
L-1-phosphatidylethanolamine:L-serine phosphatidyltransferase | ethanolamine + 3-sn-phosphatidyl-L-serine <=> sn-glycero-3-phosphoethanolamine zwitterion + L-serine | intracellular | 2.7.8.29 | MC1_01825 | -
Phsophatidyl-L-serine carboxy-lyase | H(+) + 3-sn-phosphatidyl-L-serine <=> CO(2) + sn-glycero-3-phosphoethanolamine zwitterion | intracellular | 4.1.1.65 | MC1_01825 | -
2-Acyl-sn-glycero-3-phosphoethanolamine O-acyltransferase | 2-acyl-sn-glycero-3-phosphoethanolamine + acyl-[acyl-carrier protein] <=> sn-glycero-3-phosphoethanolamine zwitterion + holo-[acyl-carrier protein] | intracellular | 2.3.1.40 | MC1_05355 | -

Genes: MC1_01830, MC1_04265, MC1_03465, MC1_06455, MC1_03335, MC1_01825, MC1_05355, MC1_00460

Subsystem: Glycerophospholipid metabolism